# Starch and sucrose metabolism - Devosia ginsengisoli
KEGG pathway dea00500
Organism: Devosia ginsengisoli (Prokaryotes > Bacteria > Alphaproteobacteria > Devosia)
Genes are placed on KEGG's reference pathway by orthology. The organism may not use every step.
Class: Metabolism > Carbohydrate metabolism

Glycogen biosynthesis, glucose-1P => glycogen/starch (module M00854, complete in this genome):
1. D-Glucose 1-phosphate => UDP-glucose. UTP + D-Glucose 1-phosphate <=> Diphosphate + UDP-glucose (R00289, EC 2.7.7.9). Catalysed by UTP--glucose-1-phosphate uridylyltransferase: galU (FPZ08_12705), galU (FPZ08_15110).
2. UDP-glucose => Amylose. Reaction R00292. No gene is listed for this step.
3. From the substrate of step 1: D-Glucose 1-phosphate => ADP-glucose. ATP + D-Glucose 1-phosphate <=> Diphosphate + ADP-glucose (R00948, EC 2.7.7.27). Catalysed by glucose-1-phosphate adenylyltransferase: glgC (FPZ08_09675).
4. ADP-glucose => Amylose. ADP-glucose + Amylose <=> ADP + Amylose (R02421, EC 2.4.1.21). Catalysed by starch synthase: glgA (FPZ08_09670).
5. Amylose <=> Starch (R02110, EC 2.4.1.18). Catalysed by 1,4-alpha-glucan branching enzyme: glgB (FPZ08_09680).

Glycogen degradation, glycogen => glucose-6P (module M00855, partly present):
1. Starch => D-Glucose 1-phosphate. Starch + Orthophosphate <=> Amylose + D-Glucose 1-phosphate (R02111, EC 2.4.1.1). Catalysed by glycogen phosphorylase: FPZ08_09685; glycogen debranching enzyme: glgX (FPZ08_09660).
2. D-Glucose 1-phosphate <=> D-Glucose 6-phosphate (R08639, EC 5.4.2.2). Catalysed by phosphoglucomutase: FPZ08_09665.

Further reactions:
- 1-alpha-D-[(1->4)-alpha-D-Glucosyl](n-1)-alpha-D-glucopyranoside => alpha,alpha-Trehalose. 1-alpha-D-[(1->4)-alpha-D-Glucosyl](n-1)-alpha-D-glucopyranoside + H2O <=> alpha,alpha-Trehalose + Maltodextrin (R11256, EC 3.2.1.141). Catalysed by maltooligosyltrehalose trehalohydrolase: FPZ08_07915.
- D-Glucose => D-Glucose 6-phosphate. ATP + D-Glucose <=> ADP + D-Glucose 6-phosphate (R00299, EC 2.7.1.2). Catalysed by glucokinase: FPZ08_19110.
- D-Glucose 6-phosphate <=> D-Fructose 6-phosphate (R00771, EC 5.3.1.9). Catalysed by glucose-6-phosphate isomerase: FPZ08_04705.
- UDP-glucose + D-Glucose 6-phosphate => alpha,alpha'-Trehalose 6-phosphate. UDP-glucose + alpha-D-Glucose 6-phosphate <=> UDP + alpha,alpha'-Trehalose 6-phosphate (R02737, EC 2.4.1.15). Catalysed by trehalose 6-phosphate synthase: FPZ08_10470.
- alpha,alpha'-Trehalose 6-phosphate => alpha,alpha-Trehalose. alpha,alpha'-Trehalose 6-phosphate + H2O <=> alpha,alpha-Trehalose + Orthophosphate (R02778, EC 3.1.3.12). Catalysed by trehalose 6-phosphate phosphatase: otsB (FPZ08_10465).
- Cellobiose => D-Glucose. Cellobiose + H2O <=> 2 D-Glucose (R00306, EC 3.2.1.21). Catalysed by beta-glucosidase: FPZ08_13925; beta-glucosidase: FPZ08_00275.
- Cellulose => Cellodextrin. Cellulose + H2O <=> Cellulose + Cellodextrin (R11307, EC 3.2.1.4). Catalysed by endoglucanase: FPZ08_02945.
- Cellodextrin => Cellobiose + D-Glucose. Cellodextrin + (n-2) H2O <=> (n-2) D-Glucose + Cellobiose (R02887, EC 3.2.1.21). Catalysed by beta-glucosidase: FPZ08_13925; beta-glucosidase: FPZ08_00275.
- Cellodextrin <=> Cellobiose (R11308, EC 3.2.1.4). Catalysed by endoglucanase: FPZ08_02945.
- Maltose => D-Glucose. Maltose + H2O <=> 2 D-Glucose (R00028, EC 3.2.1.20). Catalysed by alpha-glucosidase: FPZ08_00220, FPZ08_00280.
- Sucrose => D-Glucose + D-Fructose. Sucrose + H2O <=> D-Fructose + D-Glucose (R00801, EC 3.2.1.20). Catalysed by alpha-glucosidase: FPZ08_00220, FPZ08_00280.
- D-Fructose => D-Fructose 6-phosphate. ATP + D-Fructose <=> ADP + D-Fructose 6-phosphate (R00760, EC 2.7.1.4). Catalysed by fructokinase: FPZ08_12770.
- beta-D-Glucoside => D-Glucose. beta-D-Glucoside + H2O <=> D-Glucose + ROH (R03527, EC 3.2.1.21). Catalysed by beta-glucosidase: FPZ08_13925; beta-glucosidase: FPZ08_00275.

Modules complete in this genome:
- Glycogen biosynthesis, glucose-1P => glycogen/starch (M00854)
